MapMan bin: Protein homeostasis > ubiquitin-proteasome system > ubiquitin-fold protein conjugation > ubiquitin conjugation (ubiquitylation) > ubiquitin-ligase E3 activities > RBR-type E3 ligase activities > E3 ubiquitin ligase (ARA54)
Species: Salvia bowleyana
Database: MapMan bin assignment (PLAZA 5.0)
Identifier: 19.2.2.1.4.4.2
Parent bin: Protein homeostasis > ubiquitin-proteasome system > ubiquitin-fold protein conjugation > ubiquitin conjugation (ubiquitylation) > ubiquitin-ligase E3 activities > RBR-type E3 ligase activities

Genes assigned to this bin (1):
- SalBow6G4293
